A KEGG organism pathway
Organism: Aurantiacibacter gangjinensis (Prokaryotes > Bacteria > Alphaproteobacteria > Aurantiacibacter)
Genes are placed on KEGG's reference pathway by orthology. The organism may not use every step.

[Genes]
  BMF35_a1707: peptidyl-prolyl cis-trans isomerase A [K03767; EC 5.2.1.8]

Name of this pathway: Viral life cycle - HIV-1 - Aurantiacibacter gangjinensis
KEGG pathway egn03250
Class: Genetic Information Processing > Information processing in viruses
